# RNA polymerase - Streptomyces californicus
KEGG pathway scal03020
Organism: Streptomyces californicus (Prokaryotes > Bacteria > Actinomycetota > Streptomyces)
Derived from the reference map by orthology, which does not show that the pathway is active here.
Only part of this genome's gene assignments is listed here.
Class: Genetic Information Processing > Transcription

## Genes
  I6J39_21615: DNA-directed RNA polymerase subunit alpha [K03040; EC 2.7.7.6]
  rpoB (I6J39_21330): DNA-directed RNA polymerase subunit beta [K03043; EC 2.7.7.6]
  I6J39_21335: DNA-directed RNA polymerase subunit beta' [K03046; EC 2.7.7.6]
  I6J39_04485: DNA-directed RNA polymerase subunit omega [K03060; EC 2.7.7.6]
